# Protein modification > cysteine disulfide formation > apoplast > atypical quiescin sulfhydryl oxidase (QSOX)

Organism: Helianthus annuus
Source: MapMan bin assignment (PLAZA 5.0)

Genes assigned to this bin (4):
HanXRQChr15g0477351, HanXRQChr15g0488541, HanXRQChr08g0212821, HanXRQChr02g0056061

Identifier: 18.12.4.1
Parent bin: Protein modification > cysteine disulfide formation > apoplast
